Coenzyme A biosynthesis in Flavobacterium johnsoniae

Class: Cofactor biosynthesis. Proteins placed by automatic annotation (unreviewed entries).

Sub-pathway: CoA from (R)-pantothenate
Step 1 of 5: pantothenate kinase (EC 2.7.1.33). Genes: coaX (BKM63_08045, A0A1J7CTS9)
  (R)-pantothenate + ATP = (R)-4'-phosphopantothenate + ADP + H(+) [RHEA:16373]
Step 3 of 5: phosphopantothenoylcysteine decarboxylase (EC 4.1.1.36); phosphopantothenate--cysteine ligase (CTP) (EC 6.3.2.5). Genes: coaBC (BKM63_14940, A0A1J7CMX2)
  N-[(R)-4-phosphopantothenoyl]-L-cysteine + H(+) = (R)-4'-phosphopantetheine + CO2 [RHEA:16793]
  (R)-4'-phosphopantothenate + L-cysteine + CTP = N-[(R)-4-phosphopantothenoyl]-L-cysteine + CMP + diphosphate + H(+) [RHEA:19397]
Step 4 of 5: pantetheine-phosphate adenylyltransferase (EC 2.7.7.3). Genes: coaD (BKM63_14020, A0A1J7BSF4)
  (R)-4'-phosphopantetheine + ATP + H(+) = 3'-dephospho-CoA + diphosphate [RHEA:19801]
Step 5 of 5: dephospho-CoA kinase (EC 2.7.1.24). Genes: coaE (BKM63_14965, A0A1J7BQL8)
  3'-dephospho-CoA + ATP = ADP + CoA + H(+) [RHEA:18245]
